Organism: Puccinia striiformis f. sp. tritici PST-78. Proteins placed by automatic annotation (unreviewed entries).

Sub-pathway: (R)-mevalonate from acetyl-CoA
Step 3 of 3: hydroxymethylglutaryl-CoA reductase (NADPH) (EC 1.1.1.34). Genes: PSTG_02800 (A0A0L0VYL8)
  (R)-mevalonate + 2 NADP(+) + CoA = (3S)-3-hydroxy-3-methylglutaryl-CoA + 2 NADPH + 2 H(+) [RHEA:15989]

Pathway: (R)-mevalonate biosynthesis (metabolic intermediate biosynthesis) in Puccinia striiformis f. sp. tritici PST-78.
